Glycine, serine and threonine metabolism in Laccaria bicolor (strain S238N-H82 / ATCC MYA-4686)
Subsystem of Path2Models BMID000000141305, a genome-scale metabolic model of Laccaria bicolor (strain S238N-H82 / ATCC MYA-4686). It holds 34 reactions and 29 genes.
The model assigns no subsystems; reactions are grouped by the KEGG pathway of their KEGG reaction, so a group may be only a fragment of its pathway. Arrows are two-way because the pipeline did not curate directions.

- H2O + L-cystathionine dizwitterion ⇌ homocysteine zwitterion + L-serine in the intracellular. L-serine hydro-lyase (adding homocysteine; L-cystathionine-forming) (EC 4.2.1.22), encoded by LACBIDRAFT_171213.
- homocysteine zwitterion + betaine ⇌ N,N-dimethylglycine zwitterion + L-methionine zwitterion in the intracellular. Trimethylaminoacetate:L-homosysteine S-methyltransferase (EC 2.1.1.5), encoded by LACBIDRAFT_183094 or LACBIDRAFT_187396 or LACBIDRAFT_310210.
- L-serine + glyoxylate ⇌ glycine + 3-hydroxypyruvate in the intracellular. L-Serine:glyoxylate aminotransferase (EC 2.6.1.45), encoded by LACBIDRAFT_302783 or LACBIDRAFT_190025.
- glycine + acetaldehyde ⇌ L-allothreonine zwitterion in the intracellular. L-Allothreonine acetaldehyde-lyase (EC 4.1.2.48, 4.1.2.49, 4.1.2.5), encoded by LACBIDRAFT_301794.
- (6R)-5,10-methylenetetrahydrofolate + H2O + glycine ⇌ L-serine + (6S)-5,6,7,8-tetrahydrofolate in the intracellular. 5,10-Methylenetetrahydrofolate:glycine hydroxymethyltransferase (EC 2.1.2.1), encoded by LACBIDRAFT_190025 or LACBIDRAFT_250466.
- pyruvate + L-serine ⇌ L-alanine zwitterion + 3-hydroxypyruvate in the intracellular. L-Serine:pyruvate aminotransferase (EC 2.6.1.51), encoded by LACBIDRAFT_302783.
- H(+) + NADH(2-) + 3-hydroxypyruvate ⇌ D-glycerate + NAD(+) in the intracellular. D-Glycerate:NAD+ 2-oxidoreductase (EC 1.1.1.26, 1.1.1.29, 1.1.1.79, 1.1.1.81), encoded by LACBIDRAFT_310262.
- H(+) + 3-phospho-D-glycerate + ADP ⇌ D-glycerate + ATP in the intracellular. ATP:(R)-glycerate 3-phosphotransferase (EC 2.7.1.31), encoded by LACBIDRAFT_190323.
- H(+) + 3-hydroxypyruvate + NADPH ⇌ D-glycerate + NADP(+) in the intracellular. D-Glycerate:NADP+ 2-oxidoreductase (EC 1.1.1.79, 1.1.1.81, 1.1.1.92), encoded by LACBIDRAFT_310262.
- H2O + betaine aldehyde + NADP(+) ⇌ 2 H(+) + betaine + NADPH in the intracellular. p-Cumic alcohol:NADP+ oxidoreductase (EC 1.2.1.8), encoded by LACBIDRAFT_248281.
- H2O + betaine aldehyde + NAD(+) ⇌ 2 H(+) + NADH(2-) + betaine in the intracellular. p-cumic alcohol:NAD+ oxidoreductase (EC 1.2.1.3, 1.2.1.8), encoded by LACBIDRAFT_248281.
- H(+) + NADH(2-) + 3-phospho-hydroxypyruvate ⇌ 3-phospho-D-glycerate + NAD(+) in the intracellular. 3-Phospho-D-glycerate:NAD+ 2-oxidoreductase (EC 1.1.1.95), encoded by LACBIDRAFT_291447.
- 3-phospho-D-glycerate ⇌ 2-phospho-D-glycerate in the intracellular. 2-Phospho-D-glycerate 2,3-phosphomutase (EC 5.4.2.1, 5.4.2.4), encoded by LACBIDRAFT_242520 or LACBIDRAFT_387516.
- H(+) + NADH(2-) + L-aspartate 4-semialdehyde ⇌ L-homoserine zwitterion + NAD(+) in the intracellular. L-Homoserine:NAD+ oxidoreductase (EC 1.1.1.3), encoded by LACBIDRAFT_238324.
- H(+) + O-phosphonato-L-homoserine(2-) + ADP ⇌ ATP + L-homoserine zwitterion in the intracellular. ATP:L-homoserine O-phosphotransferase (EC 2.7.1.39), encoded by LACBIDRAFT_186781.
- H(+) + L-aspartate 4-semialdehyde + NADPH ⇌ L-homoserine zwitterion + NADP(+) in the intracellular. L-homoserine:NADP+ oxidoreductase (EC 1.1.1.3), encoded by LACBIDRAFT_238324.
- H(+) + 4-phosphonato-L-aspartic acid(2-) + NADPH ⇌ L-aspartate 4-semialdehyde + NADP(+) + phosphate in the intracellular. L-Aspartate-4-semialdehyde:NADP+ oxidoreductase (phosphorylating) (EC 1.2.1.11), encoded by LACBIDRAFT_290875.
- H(+) + NADH(2-) + lipoylprotein ⇌ dihydrolipoylprotein + NAD(+) in the intracellular. dihydrolipoylprotein:NAD+ oxidoreductase (EC 1.8.1.4), encoded by LACBIDRAFT_182385.
- NH4(+) + dihydrolipoylprotein + (6R)-5,10-methylenetetrahydrofolate ⇌ (6S)-5,6,7,8-tetrahydrofolate + S(8)-aminomethyldihydrolipoylprotein in the intracellular. S-aminomethyldihydrolipoylprotein:(6S)-tetrahydrofolate aminomethyltransferase (ammonia-forming) (EC 2.1.2.10), encoded by LACBIDRAFT_250466 or LACBIDRAFT_190025.
- CO(2) + S(8)-aminomethyldihydrolipoylprotein ⇌ glycine + lipoylprotein in the intracellular. glycine:lipoylprotein oxidoreductase (decarboxylating and acceptor-aminomethylating) (EC 1.4.4.2), encoded by LACBIDRAFT_243489.
- glycine + acetaldehyde ⇌ L-threonine zwitterion in the intracellular. L-threonine acetaldehyde-lyase (glycine-forming) (EC 4.1.2.48, 4.1.2.5), encoded by LACBIDRAFT_301794.
- NH4(+) + 2-oxobutanoate ⇌ L-threonine zwitterion in the intracellular. L-threonine ammonia-lyase (2-oxobutanoate-forming) (EC 4.3.1.19), encoded by LACBIDRAFT_313707.
- O-phosphonato-L-homoserine(2-) + H2O ⇌ L-threonine zwitterion + phosphate in the intracellular. O-phospho-L-homoserine phosphate-lyase (adding water;L-threonine-forming) (EC 4.2.3.1, 4.2.99.2), encoded by LACBIDRAFT_184047.
- H(+) + glycine + succinyl-CoA(5-) ⇌ CoA + CO(2) + 5-aminolevulinate in the intracellular. succinyl-CoA:glycine C-succinyltransferase (decarboxylating) (EC 2.3.1.37), encoded by LACBIDRAFT_187624.
- 2-oxoglutarate + glycine ⇌ glyoxylate + L-glutamate in the intracellular. Glycine:2-oxoglutarate aminotransferase (EC 2.6.1.4, 2.6.1.44), encoded by LACBIDRAFT_302783.
- 2-oxoglutarate + O-phospho-L-serine ⇌ 3-phospho-hydroxypyruvate + L-glutamate in the intracellular. 3-Phosphoserine:2-oxoglutarate aminotransferase (EC 2.6.1.52), encoded by LACBIDRAFT_178249.
- H2O + 2 ferricytochrome c + glycine ⇌ 2 H(+) + NH4(+) + 2 ferrocytochrome c + glyoxylate in the intracellular. Glycine:ferricytochrome-c oxidoreductase (deaminating) (EC 1.4.2.1), encoded by LACBIDRAFT_302783.
- H2O + glycine + dioxygen ⇌ NH4(+) + hydrogen peroxide + glyoxylate in the intracellular. glycine:oxygen oxidoreductase (deaminating) (EC 1.4.3.19, 1.4.3.3), encoded by LACBIDRAFT_302783.
- H2O + L-cystathionine dizwitterion ⇌ NH4(+) + 2-oxobutanoate + L-cysteine zwitterion in the intracellular. L-cystathionine cysteine-lyase (deaminating; 2-oxobutanoate-forming) (EC 4.4.1.1), encoded by LACBIDRAFT_185287 or LACBIDRAFT_253660.
- H2O + L-cysteine zwitterion ⇌ H(+) + L-serine + hydrogen sulfide in the intracellular. L-serine hydro-lyase (adding hydrogen sulfide, L-cysteine-forming) (EC 4.2.1.22, 4.4.1.1), encoded by LACBIDRAFT_171213.
- NH4(+) + pyruvate ⇌ L-serine in the intracellular. L-serine ammonia-lyase (EC 4.2.1.13, 4.3.1.15, 4.3.1.17, 4.3.1.19), encoded by LACBIDRAFT_313707.
- H(+) + CMP + 3-sn-phosphatidyl-L-serine ⇌ a CDP-diacylglycerol + L-serine in the intracellular. CDP-diacylglycerol:L-serine 3-phosphatidyltransferase (EC 2.7.8.8), encoded by PSS [LACBIDRAFT_231991].
- H2O + D-glyceraldehyde 3-phosphate + L-tryptophan zwitterion ⇌ L-serine + (1S,2R)-1-C-(indol-3-yl)glycerol 3-phosphate(2-) in the intracellular. L-serine hydro-lyase [adding 1-C-(indol-3-yl)glycerol 3-phosphate; L-tryptophan and glyceraldehyde-3-phosphate-forming] (EC 4.2.1.20), encoded by TRP1 [LACBIDRAFT_187542].
- ATP + L-aspartate(1-) ⇌ 4-phosphonato-L-aspartic acid(2-) + ADP in the intracellular. ATP:L-aspartate 4-phosphotransferase (EC 2.7.2.4), encoded by LACBIDRAFT_151854 or LACBIDRAFT_255050.

Genes: LACBIDRAFT_242520, LACBIDRAFT_387516, LACBIDRAFT_248281, LACBIDRAFT_190323, LACBIDRAFT_302783, LACBIDRAFT_190025, LACBIDRAFT_291447, LACBIDRAFT_171213, LACBIDRAFT_185287, LACBIDRAFT_253660, LACBIDRAFT_301794, LACBIDRAFT_151854, LACBIDRAFT_255050, LACBIDRAFT_178249, LACBIDRAFT_250466, LACBIDRAFT_313707, LACBIDRAFT_184047, LACBIDRAFT_290875, LACBIDRAFT_186781, LACBIDRAFT_243489, LACBIDRAFT_187624, LACBIDRAFT_238324, LACBIDRAFT_310262, LACBIDRAFT_182385, PSS, TRP1, LACBIDRAFT_183094, LACBIDRAFT_187396, LACBIDRAFT_310210